A KEGG organism pathway
Organism: Sagittula sp. MA-2 (Prokaryotes > Bacteria > Alphaproteobacteria > Sagittula)
Derived from the reference map by orthology, which does not show that the pathway is active here.

## Interactions and regulation (reference wiring, genes placed by orthology)
* QNI11_00230 [ptsH] activates QNI11_00225 [manXa] by phosphorylation.
* QNI11_00225 [manXa] is linked to D-Mannose 6-phosphate (relation type not given).
* D-Mannose is linked to QNI11_00225 [manXa] (relation type not given).
* Nitrogen is linked to QNI11_22395 [ptsN] (relation type not given).

## Genes
* QNI11_00230: HPr family phosphocarrier protein [K02784]
* QNI11_00225: PTS fructose transporter subunit IIA [K02793; EC 2.7.1.191]
* ptsP (QNI11_15515): (GenBank) phosphoenolpyruvate--protein phosphotransferase [K08484; EC 2.7.3.9]
* QNI11_22395: PTS sugar transporter subunit IIA [K02806; EC 2.7.1.-]

Name of this pathway: Phosphotransferase system (PTS) - Sagittula sp. MA-2
KEGG pathway sagz02060
Class: Environmental Information Processing > Membrane transport

The phosphoenolpyruvate (PEP)-dependent phosphotransferase system (PTS) is a major mechanism used by bacteria for uptake of carbohydrates, particularly hexoses, hexitols, and disaccharides, where the source of energy is from PEP. The PTS consists of two general components, enzyme I (EI) and histidine phosphocarrier protein (HPr), and of membrane-bound sugar specific permeases (enzymes II). Each enzyme II (EII) complex consists of one or two hydrophobic integral membrane domains (domains C and D) and two hydrophilic domains (domains A and B). EII complexes may exist as distinct proteins or as a single multidomain protein. The PTS catalyzes the uptake of carbohydrates and their conversion into their respective phosphoesters during transport. There are four successive phosphoryl transfers in the PTS. Initial autophosphorylation of EI, using PEP as a substrate, is followed by transfer of the phosphoryl group from EI to HPr. EIIA catalyzes the self-phosphoryl transfer from HPr after which the phosphoryl group is transferred to histidine or cysteine residues of EIIB. The sugar is transported through the membrane-bound EIIC and is phosphorylated by the appropriate sugar-specific EIIB.
